ABC transporters - Tessaracoccus sp. T2.5-30
KEGG pathway tez02010
Organism: Tessaracoccus sp. T2.5-30 (Prokaryotes > Bacteria > Actinomycetota > Tessaracoccus)
The steps and any description are KEGG's general ones. This genome's genes are matched to them by orthology.
Class: Environmental Information Processing > Membrane transport

The ATP-binding cassette (ABC) transporters form one of the largest known protein families, and are widespread in bacteria, archaea, and eukaryotes. They couple ATP hydrolysis to active transport of a wide variety of substrates such as ions, sugars, lipids, sterols, peptides, proteins, and drugs. The structure of a prokaryotic ABC transporter usually consists of three components; typically two integral membrane proteins each having six transmembrane segments, two peripheral proteins that bind and hydrolyze ATP, and a periplasmic (or lipoprotein) substrate-binding protein. Many of the genes for the three components form operons as in fact observed in many bacterial and archaeal genomes. On the other hand, in a typical eukaryotic ABC transporter, the membrane spanning protein and the ATP-binding protein are fused, forming a multi-domain protein with the membrane-spanning domain (MSD) and the nucleotide-binding domain (NBD).

Interactions and regulation (reference wiring, genes placed by orthology):
* Key: -> activation, -| inhibition, => induced expression, =| repressed expression, --- binding, -+- dissociation, ..> indirect effect, -/- lost interaction, ... state change.
* Orthophosphate is linked to the complex of BKM78_11030 [pstB] + BKM78_11035 [pstA] + BKM78_11040 [pstC] + BKM78_11045 [pstS] (relation type not given)
* Teichoic acid is linked to the complex of BKM78_08955 [tagH] + BKM78_06435 [tagG]/BKM78_08950 [tagG] (relation type not given)
* Alkanesulfonate is linked to the complex of BKM78_07875 [ssuB] + BKM78_07880 [ssuC] + BKM78_07870 [ssuA] (relation type not given)
* Lipo-oligosaccharide is linked to the complex of BKM78_10490 [nodI] + BKM78_10495 [nodJ]/BKM78_10500 [nodJ] (relation type not given)
* Thiamine is linked to the complex of BKM78_10880 [thiQ] + BKM78_10885 [thiP] + BKM78_10890 [thiB] (relation type not given)
* Fe3+ is linked to the complex of BKM78_06960 [afuC] + BKM78_06965 [afuB] + BKM78_06970 [afuA] (relation type not given)
* Molybdate is linked to the complex of BKM78_11550 [modC] + BKM78_11545 [modB] + BKM78_11540 [modA] (relation type not given)
* L-Glutamate is linked to the complex of BKM78_00760 [gluA] + BKM78_00775 [gluD] + BKM78_00770 [gluC] + BKM78_00765 [gluB] (relation type not given)
* Maltose/Maltodextrin is linked to BKM78_05255 [msmX] (relation type not given)
* Betaine/Choline/L-Proline is linked to the complex of BKM78_00705 [opuA] + BKM78_00710 [opuBD]/BKM78_00715 [opuBD] + BKM78_00720 [opuC] (relation type not given)
* Galactose oligosaccharide/Cyclomaltodextrin/Maltodextrin is linked to the complex of BKM78_05255 [msmX] + BKM78_09990 [ganQ]/BKM78_11465 [ganQ] + BKM78_09995 [ganP]/BKM78_11460 [ganP] + BKM78_10000 [cycB]/BKM78_11455 [cycB] (relation type not given)
* Melibiose/Raffinose/Isomaltotriose is linked to the complex of BKM78_05255 [msmX] + BKM78_04795 [msmG] group (BKM78_04795 [msmG], BKM78_05885 [msmG], BKM78_06805 [msmG], BKM78_09525 [msmG], BKM78_12265 [msmG], BKM78_14650 [msmG]) + BKM78_04790 [msmF] group (BKM78_04790 [msmF], BKM78_05880 [msmF], BKM78_06810 [msmF], BKM78_09530 [msmF], BKM78_12270 [msmF], BKM78_14645 [msmF]) + BKM78_04785 [msmE] group (BKM78_04785 [msmE], BKM78_05875 [msmE], BKM78_06815 [msmE], BKM78_09535 [msmE], BKM78_12275 [msmE], BKM78_14655 [msmE]) (relation type not given)
* Lactose/L-Arabinose is linked to the complex of BKM78_07510 [lacG] + BKM78_07515 [lacF] + BKM78_07520 [lacE] (relation type not given)
* Mannitol/D-Sorbitol is linked to BKM78_05255 [msmX] (relation type not given)
* D-Methionine is linked to the complex of BKM78_10330 [metN] + BKM78_10325 [metI] + BKM78_10320 [metQ] (relation type not given)
* Sucrose/Maltose/alpha,alpha-Trehalose is linked to the complex of BKM78_14145 [aglE] + BKM78_05255 [msmX] + BKM78_14155 [aglG] + BKM78_14150 [aglF] (relation type not given)
* Aldotetraouronic acid is linked to the complex of BKM78_08895 [lplC]/BKM78_10040 [lplC]/BKM78_10120 [lplC] + BKM78_08890 [lplB]/BKM78_10045 [lplB]/BKM78_10115 [lplB] + BKM78_08900 [lplA]/BKM78_10035 [lplA]/BKM78_10110 [lplA] (relation type not given)
* N-Acetyl-D-glucosamine is linked to BKM78_06220 [ngcE] (relation type not given)
* Glutathione is linked to the complex of BKM78_04215 [gsiD] + BKM78_04220 [gsiC] + BKM78_04225 [gsiB] (relation type not given)
* Cellobiose is linked to the complex of BKM78_05255 [msmX] + BKM78_09245 [cebG] + BKM78_09250 [cebF] + BKM78_09255 [cebE] (relation type not given)
* alpha-1,5-L-Arabinobiose/alpha-1,5-L-Arabinotriose/alpha-1,5-L-Arabinotetraose is linked to BKM78_05255 [msmX] (relation type not given)
* Chitobiose is linked to BKM78_05255 [msmX] (relation type not given)
* Coelichelin/Fe-enterobactin is linked to the complex of BKM78_06075 [fagD] + BKM78_06070 [fepD] + BKM78_06065 [fepG] (relation type not given)
* D-Glucose/D-Mannose is linked to BKM78_05255 [msmX] (relation type not given)
* Adenosine/Inosine/Uridine is linked to the complex of BKM78_04020 [bmpA] + BKM78_04005 [nupC] + BKM78_04015 [nupA] + BKM78_04010 [nupB] (relation type not given)
* Zinc cation is linked to the complex of BKM78_14135 [znuC] + BKM78_14130 [znuB] + BKM78_14140 [znuA] (relation type not given)
* D-Xylose is linked to BKM78_13895 [xylG] (relation type not given)
* AI-2/D-Ribose/D-Xylose is linked to the complex of BKM78_05610 [rbsA] group (BKM78_05610 [rbsA], BKM78_07750 [rbsA], BKM78_08295 [rbsA], BKM78_11590 [rbsA], BKM78_14595 [rbsA]) + BKM78_11595 [rbsB] group (BKM78_11595 [rbsB], BKM78_05480 [rbsC], BKM78_05605 [rbsC], BKM78_07745 [rbsC], BKM78_08300 [rbsC], BKM78_14590 [rbsC], BKM78_14600 [rbsC]) + BKM78_05485 [rbsB] group (BKM78_05485 [rbsB], BKM78_05600 [rbsB], BKM78_07755 [rbsB], BKM78_08290 [rbsB], BKM78_11595 [rbsB], BKM78_11600 [rbsB], BKM78_14605 [rbsB]) (relation type not given)
* Cobalt ion is linked to the complex of BKM78_05710 [cbiQ] + BKM78_05720 [cbiM] + BKM78_05705 [cbiO] + BKM78_05715 [cbiN] (relation type not given)
* Nickel is linked to the complex of BKM78_05710 [cbiQ] + BKM78_05720 [cbiM] + BKM78_05705 [cbiO] (relation type not given)
* Biotin is linked to the complex of BKM78_13165 [bioN] + BKM78_13160 [bioM] + BKM78_13155 [bioY] (relation type not given)
* D-Rhamnose is linked to the complex of BKM78_06340 [rhaT]/BKM78_08325 [rhaT] + BKM78_06350 [rhaQ]/BKM78_08335 [rhaQ] + BKM78_06345 [rhaP]/BKM78_08330 [rhaP] + BKM78_06335 [rhaS]/BKM78_08340 [rhaS] (relation type not given)
* Erythritol is linked to the complex of BKM78_06840 [eryF] + BKM78_06835 [eryG] (relation type not given)
* Biotin is linked to the complex of BKM78_03100 [ecfT] + BKM78_13155 [bioY] (relation type not given)
* myo-Inositol is linked to the complex of BKM78_09450 [inositol transport system ATP-binding protein] + BKM78_09445 [inositol transport system permease protein] + BKM78_09455 [inositol transport system substrate-binding protein] (relation type not given)

Genes:
* BKM78_07870: hypothetical protein [K15553]
* BKM78_07880: ABC transporter permease [K15554]
* BKM78_07875: sulfate ABC transporter ATP-binding protein [K15555; EC 7.6.2.14]
* BKM78_11540: molybdate ABC transporter substrate-binding protein [K02020]
* BKM78_11545: molybdenum ABC transporter permease subunit [K02018]
* BKM78_11550: hypothetical protein [K02017; EC 7.3.2.5]
* BKM78_06970: iron ABC transporter substrate-binding protein [K02012]
* BKM78_06965: iron ABC transporter permease [K02011]
* BKM78_06960: ABC transporter ATP-binding protein [K02010; EC 7.2.2.7]
* BKM78_10890: thiamine ABC transporter substrate-binding protein [K02064]
* BKM78_10885: iron ABC transporter permease [K02063]
* BKM78_10880: hypothetical protein [K02062; EC 7.6.2.15]
* BKM78_00720: glycine/betaine ABC transporter [K05845]
* BKM78_00710: ABC transporter permease [K05846]
* BKM78_00715: ABC transporter permease [K05846]
* BKM78_00705: ABC transporter ATP-binding protein [K05847; EC 7.6.2.9]
* BKM78_05255: sn-glycerol-3-phosphate ABC transporter ATP-binding protein [K10112; EC 7.5.2.-]
* BKM78_10000: maltose ABC transporter substrate-binding protein [K15770]
* BKM78_11455: maltose ABC transporter substrate-binding protein [K15770]
* BKM78_09995: maltose ABC transporter permease [K15771]
* BKM78_11460: maltose ABC transporter permease [K15771]
* BKM78_09990: sugar ABC transporter permease [K15772]
* BKM78_11465: sugar ABC transporter permease [K15772]
* BKM78_04785: ABC transporter substrate-binding protein [K10117]
* BKM78_05875: hypothetical protein [K10117]
* BKM78_06815: hypothetical protein [K10117]
* BKM78_09535: ABC transporter substrate-binding protein [K10117]
* BKM78_12275: sugar ABC transporter substrate-binding protein [K10117]
* BKM78_14655: hypothetical protein [K10117]
* BKM78_04790: ABC transporter [K10118]
* BKM78_05880: sugar ABC transporter permease [K10118]
* BKM78_06810: ABC transporter permease [K10118]
* BKM78_09530: sugar ABC transporter permease [K10118]
* BKM78_12270: sugar ABC transporter permease [K10118]
* BKM78_14645: sugar ABC transporter permease [K10118]
* BKM78_04795: ABC transporter [K10119]
* BKM78_05885: sugar ABC transporter permease [K10119]
* BKM78_06805: ABC transporter permease [K10119]
* BKM78_09525: thiamine ABC transporter ATP-binding protein [K10119]
* BKM78_12265: sugar ABC transporter permease [K10119]
* BKM78_14650: sugar ABC transporter permease [K10119]
* BKM78_07520: ABC transporter substrate-binding protein [K10188]
* BKM78_07515: lactose ABC transporter permease [K10189]
* BKM78_07510: lactose ABC transporter permease [K10190]
* BKM78_14145: hypothetical protein [K10232]
* BKM78_14150: sugar ABC transporter permease [K10233]
* BKM78_14155: sugar ABC transporter permease [K10234]
* BKM78_08900: ABC transporter substrate-binding protein [K17318]
* BKM78_10035: sugar ABC transporter substrate-binding protein [K17318]
* BKM78_10110: sugar ABC transporter substrate-binding protein [K17318]
* BKM78_08890: ABC transporter permease [K17319]
* BKM78_10045: sugar ABC transporter permease [K17319]
* BKM78_10115: protein lplB [K17319]
* BKM78_08895: ABC transporter permease [K17320]
* BKM78_10040: sugar ABC transporter permease [K17320]
* BKM78_10120: sugar ABC transporter permease [K17320]
* BKM78_06220: carbohydrate ABC transporter, N-acetylglucosamine/diacetylchitobiose-binding protein [K10200]
* BKM78_09255: ABC transporter substrate-binding protein [K10240]
* BKM78_09250: ABC transporter permease [K10241]
* BKM78_09245: sugar ABC transporter permease [K10242]
* BKM78_08680: sugar ABC transporter substrate-binding protein [K10546]
* BKM78_08695: sugar ABC transporter substrate-binding protein [K10546]
* BKM78_13875: sugar ABC transporter substrate-binding protein [K10546]
* BKM78_08685: ABC transporter permease [K10547]
* BKM78_13880: sugar ABC transporter permease [K10547]
* BKM78_08690: ABC transporter ATP-binding protein [K10548; EC 7.5.2.-]
* BKM78_13885: ABC transporter ATP-binding protein [K10548; EC 7.5.2.-]
* BKM78_04020: BMP family ABC transporter substrate-binding protein [K07335]
* BKM78_04010: ABC transporter permease [K23535]
* BKM78_04005: ABC transporter permease [K23536]
* BKM78_04015: heme ABC transporter ATP-binding protein [K23537]
* BKM78_05485: ribose ABC transporter substrate-binding protein [K10439]
* BKM78_05600: BMP family ABC transporter substrate-binding protein [K10439]
* BKM78_07755: sugar ABC transporter substrate-binding protein [K10439]
* BKM78_08290: sugar ABC transporter substrate-binding protein [K10439]
* BKM78_11595: hypothetical protein [K10439, K10440]
* BKM78_11600: hypothetical protein [K10439]
* BKM78_14605: LacI family transcriptional regulator [K10439]
* BKM78_05480: sugar ABC transporter permease [K10440]
* BKM78_05605: ribose ABC transporter permease [K10440]
* BKM78_07745: ABC transporter permease [K10440]
* BKM78_08300: ABC transporter permease [K10440]
* BKM78_14590: hypothetical protein [K10440]
* BKM78_14600: hypothetical protein [K10440]
* BKM78_05610: D-xylose ABC transporter ATP-binding protein [K10441; EC 7.5.2.7]
* BKM78_07750: sugar ABC transporter ATP-binding protein [K10441; EC 7.5.2.7]
* BKM78_08295: hypothetical protein [K10441; EC 7.5.2.7]
* BKM78_11590: hypothetical protein [K10441; EC 7.5.2.7]
* BKM78_14595: ABC transporter [K10441; EC 7.5.2.7]
* BKM78_06875: D-ribose pyranase [K06726; EC 5.4.99.62]
* BKM78_13895: ABC transporter ATP-binding protein [K10545; EC 7.5.2.10]
* BKM78_06335: sugar ABC transporter substrate-binding protein [K10559]
* BKM78_08340: rhamnose ABC transporter substrate-binding protein [K10559]
* BKM78_06345: sugar ABC transporter [K10560]
* BKM78_08330: ATPase [K10560]
* BKM78_06350: serine protease [K10561]
* BKM78_08335: ATPase [K10561]
* BKM78_06340: ABC transporter ATP-binding protein [K10562; EC 7.5.2.-]
* BKM78_08325: D-xylose ABC transporter ATP-binding protein [K10562; EC 7.5.2.-]
* BKM78_06835: D-ribose ABC transporter substrate-binding protein [K17202]
* BKM78_06840: sugar ABC transporter permease [K17203]
* BKM78_09455: hypothetical protein [K17213]
* BKM78_09445: sugar ABC transporter permease [K17214]
* BKM78_09450: D-xylose ABC transporter ATP-binding protein [K17215]
* BKM78_11045: phosphate ABC transporter substrate-binding protein PstS [K02040]
* BKM78_11040: phosphate ABC transporter permease subunit PstC [K02037]
* BKM78_11035: phosphate ABC transporter, permease protein PstA [K02038]
* BKM78_11030: phosphate ABC transporter ATP-binding protein [K02036; EC 7.3.2.1]
* BKM78_00765: ABC transporter substrate-binding protein [K10005]
* BKM78_00770: amino acid ABC transporter permease [K10006]
* BKM78_00775: polar amino acid ABC transporter permease [K10007]
* BKM78_00760: glutamate ABC transporter ATP-binding protein [K10008; EC 7.4.2.1]
* BKM78_10320: ABC transporter [K02073]
* BKM78_10325: metal ABC transporter permease [K02072]
* BKM78_10330: methionine ABC transporter ATP-binding protein [K02071]
* BKM78_04225: ABC transporter substrate-binding protein [K13889]
* BKM78_04220: ABC transporter permease [K13890]
* BKM78_04215: ABC transporter permease [K13891]
* BKM78_06075: iron ABC transporter substrate-binding protein [K25286]
* BKM78_06070: hypothetical protein [K23186]
* BKM78_06065: hypothetical protein [K23187]
* BKM78_14140: zinc ABC transporter substrate-binding protein [K09815]
* BKM78_14130: metal ABC transporter [K09816]
* BKM78_14135: ABC transporter ATP-binding protein [K09817; EC 7.2.2.20]
* BKM78_05715: hypothetical protein [K02009]
* BKM78_05720: cobalamin biosynthesis protein CbiM [K02007]
* BKM78_05710: cobalt ECF transporter T component CbiQ [K02008]
* BKM78_05705: cobalt ABC transporter ATP-binding protein [K02006]
* BKM78_13155: BioY family transporter [K03523]
* BKM78_13165: hypothetical protein [K16783]
* BKM78_13160: cobalt ABC transporter ATP-binding protein [K16784; EC 7.6.2.-]
* BKM78_03100: hypothetical protein [K16785]
* BKM78_06435: hypothetical protein [K09692]
* BKM78_08950: hypothetical protein [K09692]
* BKM78_08955: hypothetical protein [K09693; EC 7.5.2.4]
* BKM78_10495: hypothetical protein [K09694]
* BKM78_10500: ABC transporter [K09694]
* BKM78_10490: ABC transporter [K09695]
* BKM78_00030: cell division protein [K09811]
* BKM78_00025: cell division ATP-binding protein FtsE [K09812]
* BKM78_09125: multidrug ABC transporter ATP-binding protein [K18887]
* BKM78_09120: multidrug ABC transporter ATP-binding protein [K18888]
* BKM78_09065: hypothetical protein [K16014]

Compounds on the reference map, across all species:
Orthophosphate; L-Glutamate; D-Glucose; Heme; Manganese; Glycine; Zinc cation; L-Alanine; L-Lysine; L-Aspartate; Glutathione; Sulfate; L-Arginine; L-Glutamine; L-Serine; Copper; L-Ornithine; L-Phenylalanine; Urea; Nitrite; Sucrose; sn-Glycerol 3-phosphate; D-Fructose; Oligopeptide; Dipeptide; Choline; Glycerol; Biotin; D-Ribose; L-Leucine; Putrescine; L-Histidine; myo-Inositol; N-Acetyl-D-glucosamine; L-Proline; L-Amino acid; D-Mannose; Cobalt ion; D-Xylose; L-Valine; Cellobiose; L-Threonine; Maltose; Adenosine; Lactose; Nitrate; Taurine; Riboflavin; L-Arabinose; HCO3-; Nickel; Inosine; Uridine; Spermidine; Thiosulfate; Deoxyguanosine; D-Galacturonate; Lipopolysaccharide; Thiamine; Xylitol; Guanosine; Mannitol; L-Isoleucine; 5-Aminolevulinate; Pectate; Cytidine; Carnitine; L-Cystine; Raffinose; Erythritol; Deoxyuridine; Deoxyadenosine; Betaine; D-Sorbitol; D-Methionine; Phospholipid; Deoxycytidine; Choline sulfate; Cyclomaltodextrin; alpha,alpha-Trehalose; Orthophosphoric monoester; Hydroxyproline; Inositol 1-phosphate; 4-Trimethylammoniobutanoate; 4-Amino-5-hydroxymethyl-2-methylpyrimidine; Sodium cation; Cyanate; D-Allose; Phthalate; Xylobiose; Bacitracin; Chitobiose; Nopaline; D-Rhamnose; Xanthosine; Lipoprotein; Maltotriose; Maltodextrin; Oleandomycin; Isomaltotriose; Digalacturonate; 2-Aminoethylphosphonate; Galactose oligosaccharide; Methyl beta-D-galactoside; (E)-4-(Trimethylammonio)but-2-enoate; Octopine; Ciprofloxacin; Melibiose; Deoxyinosine; Vitamin B12; Fe(III)hydroxamate; Fe(III)dicitrate; Fe-enterobactin; Molybdate; Norfloxacin; Capsular polysaccharide; Lipo-oligosaccharide; Teichoic acid; Hemine; Sparfloxacin; Moxifloxacin; Polymyxin B; Colistin sulfate; Fe2+; Fe3+; Alkanesulfonate; Coelichelin; AI-2; Mannopine; Nickel(2+); N-Formyl-4-amino-5-aminomethyl-2-methylpyrimidine; alpha-1,5-L-Arabinobiose; alpha-1,5-L-Arabinotriose; alpha-1,5-L-Arabinotetraose; Aldotetraouronic acid; Tungstate; D-Galactofuranose; S-Methyl-L-cysteine; Maltotetraose
